A KEGG organism pathway
Organism: Bacillus mycoides WSBC 10204 (Prokaryotes > Bacteria > Bacilli > Bacillus)
The steps and any description are KEGG's general ones. This genome's genes are matched to them by orthology.

## Reaction sequence 1
Step 1: L-Aspartate => Iminoaspartate. L-Aspartate + Oxygen <=> Iminoaspartate + Hydrogen peroxide (R00481, EC 1.4.3.16). Catalysed by L-aspartate oxidase: nadB (bwei_0510).
Step 2: Iminoaspartate => Quinolinate. Quinolinate + 2 H2O + Orthophosphate <=> Iminoaspartate + Glycerone phosphate (R04292, EC 2.5.1.72). Catalysed by quinolinate synthase: nadA (bwei_0512).
Step 3: Quinolinate => Nicotinate D-ribonucleotide. Nicotinate D-ribonucleotide + Diphosphate + CO2 <=> Quinolinate + 5-Phospho-alpha-D-ribose 1-diphosphate (R03348, EC 2.4.2.19). Catalysed by nicotinate-nucleotide pyrophosphorylase (carboxylating): nadC (bwei_0511).
Step 4: Nicotinate D-ribonucleotide <=> Deamino-NAD+. ATP + Nicotinate D-ribonucleotide <=> Diphosphate + Deamino-NAD+ (R03005, EC 2.7.7.18). Catalysed by nicotinate-nucleotide adenylyltransferase: nadD (bwei_0603).
Step 5: Deamino-NAD+ => NAD+. ATP + Deamino-NAD+ + Ammonia <=> AMP + Diphosphate + NAD+ (R00189, EC 6.3.1.5). Catalysed by NAD+ synthase: nadE (bwei_3018).

## Further reactions
- Succinate semialdehyde => Succinate. Succinate semialdehyde + NAD+ + H2O <=> Succinate + NADH + H+ (R00713, EC 1.2.1.16). Catalysed by succinate-semialdehyde dehydrogenase / glutarate-semialdehyde dehydrogenase: gabD1 (bwei_5141).
- Succinate semialdehyde => Succinate. Succinate semialdehyde + NADP+ + H2O <=> Succinate + NADPH + H+ (R00714, EC 1.2.1.16, 1.2.1.79). Catalysed by succinate-semialdehyde dehydrogenase / glutarate-semialdehyde dehydrogenase: gabD1.
- Nicotinate D-ribonucleotide <=> Nicotinate. Nicotinate D-ribonucleotide + Diphosphate + ADP + Orthophosphate <=> Nicotinate + 5-Phospho-alpha-D-ribose 1-diphosphate + ATP + H2O + H+ (R01724, EC 6.3.4.21). Catalysed by nicotinate phosphoribosyltransferase: pncB (bwei_0201), pncB2 (bwei_5005).
- Nicotinate D-ribonucleotide => Nicotinate D-ribonucleoside. Nicotinate D-ribonucleotide + H2O <=> Nicotinate D-ribonucleoside + Orthophosphate (R03346, EC 3.1.3.5). Catalysed by 5'-nucleotidase: yhcR (bwei_0849).
- Nicotinate D-ribonucleoside <=> Nicotinate. Nicotinate D-ribonucleoside + Orthophosphate <=> Nicotinate + alpha-D-Ribose 1-phosphate + H+ (R02295, EC 2.4.2.1). Catalysed by purine-nucleoside phosphorylase: deoD1 (bwei_0863); purine-nucleoside phosphorylase: deoD2 (bwei_3530).
- Nicotinamide D-ribonucleotide <=> NAD+. ATP + Nicotinamide D-ribonucleotide <=> Diphosphate + NAD+ (R00137, EC 2.7.7.18). Catalysed by nicotinate-nucleotide adenylyltransferase: nadD.
- NAD+ => NADP+. ATP + NAD+ <=> ADP + NADP+ (R00104, EC 2.7.1.23). Catalysed by NAD+ kinase: ppnK2 (bwei_0249), ppnK (bwei_3801).
- NAD+ => Nicotinamide. NAD+ + Histone N6-acetyl-L-lysine + H2O <=> Nicotinamide + Histone-L-lysine + O-Acetyl-ADP-ribose + H+ (R10633, EC 2.3.1.286). Catalysed by NAD-dependent protein deacetylase/lipoamidase: cobB (bwei_1927).
- NAD+ => Nicotinamide. NAD+ + Protein N6-acetyl-L-lysine + H2O <=> Nicotinamide + Protein lysine + O-Acetyl-ADP-ribose + H+ (R10634, EC 2.3.1.286). Catalysed by NAD-dependent protein deacetylase/lipoamidase: cobB.
- Nicotinamide D-ribonucleotide => Nicotinamide-beta-riboside. Nicotinamide D-ribonucleotide + H2O <=> Nicotinamide-beta-riboside + Orthophosphate (R02323, EC 3.1.3.5). Catalysed by 5'-nucleotidase: yhcR.
- Nicotinamide-beta-riboside <=> Nicotinamide. Nicotinamide-beta-riboside + Orthophosphate <=> Nicotinamide + alpha-D-Ribose 1-phosphate (R02294, EC 2.4.2.1). Catalysed by purine-nucleoside phosphorylase: deoD1; purine-nucleoside phosphorylase: deoD2.

Name of this pathway: Nicotinate and nicotinamide metabolism - Bacillus mycoides WSBC 10204
KEGG pathway bww00760
Class: Metabolism > Metabolism of cofactors and vitamins

## Modules complete in this genome
- NAD biosynthesis, aspartate => quinolinate => NAD (M00115)
